Organism: Steroidobacter denitrificans DSM 18526, genome GCF_001579945.1 (Gammaproteobacteria); 7 of 13 orthologous groups of one pathway present.

- PanB, Ketopantoate hydroxymethyltransferase (COG0413; EC 2.1.2.11): ACG33_RS04335 (WP_083536442.1, 307 aa)
  (6R)-5,10-methylene-5,6,7,8-tetrahydrofolate + 3-methyl-2-oxobutanoate + H2O = 2-dehydropantoate + (6S)-5,6,7,8-tetrahydrofolate
- PanE, Ketopantoate reductase (COG1893; EC 1.1.1.169): ACG33_RS02245 (WP_066918347.1, 335 aa)
  (R)-pantoate + NADP(+) = 2-dehydropantoate + NADPH + H(+)
- PanD, Aspartate 1-decarboxylase (COG0853; EC 4.1.1.11): ACG33_RS14830 (WP_066922350.1, 123 aa)
  L-aspartate + H(+) = beta-alanine + CO2
- PanC, Pantothenate synthetase (pantoate--beta-alanine ligase, AMP-forming) (COG0414; EC 6.3.2.1): ACG33_RS04340 (WP_066919013.1, 292 aa)
  (R)-pantoate + beta-alanine + ATP = (R)-pantothenate + AMP + diphosphate + H(+)
- CoaBC, Phosphopantothenoylcysteine synthetase (COG0452; EC 4.1.1.36;EC 6.3.2.5): ACG33_RS13855 (WP_066922047.1, 425 aa)
  N-[(R)-4-phosphopantothenoyl]-L-cysteine + H(+) = (R)-4'-phosphopantetheine + CO2; (R)-4'-phosphopantothenate + L-cysteine + CTP = N-[(R)-4-phosphopantothenoyl]-L-cysteine + CMP + diphosphate + H(+)
- CoaD, Phosphopantetheine adenylyltransferase (COG0669; EC 2.7.7.3): ACG33_RS13885 (WP_066922058.1, 164 aa)
  (R)-4'-phosphopantetheine + ATP + H(+) = 3'-dephospho-CoA + diphosphate
- CoaE, Dephospho-CoA kinase (COG0237; EC 2.7.1.24): ACG33_RS12040 (WP_066921503.1, 209 aa)
  3'-dephospho-CoA + ATP = ADP + CoA + H(+)
Not found in this genome: GadA (COG0076), aPPS (COG1701), CoaA (COG1072), PanK (COG5146), PoK (COG1829), CAB4 (COG1019)

Pathway or system: Pantothenate/CoA biosynthesis.
